2707299.3 (emmamglass/ProbioticsAndWomensHealth): Glycerolipid metabolism
Organism: Adlercreutzia hattorii
7 reactions and 10 genes.
The model file names no subsystems; reactions are grouped by the subsystem or pathway that their identifiers have in BiGG, VMH, KEGG or MetaCyc, so a group may be only a fragment of its pathway.
The model names genes by KEGG entries, such as aeq:AEQU_0088. These are probably homologs, not this organism's own genes.

1. D-Glyceraldehyde:Nad+ Oxidoreductase, EC 1.2.1.3
   H2O + NAD + D-Glyceraldehyde -> NADH + 2 H+ + Glycerate  (cytosol)
   Genes: aeq:AEQU_0088

2. Monoacylglycerol Acylhydrolase, EC 3.1.1.23, 3.1.1.79
   Glyceride + H2O <-> Glycerol + Carboxylic acid + H+  (cytosol)
   Genes: gob:Gobs_2367

3. ATP:glycerol 3-phosphotransferase, EC 2.7.1.30
   ATP + Glycerol <-> Glycerol-3-phosphate + ADP + H+  (cytosol)
   Genes: aeq:AEQU_0732

4. Phosphatidylglycerol:Membrane-Derived-Oligosaccharide-D-Glucose Glycerophosphotransferase, EC 2.7.8.20
   Phosphatidylglycerol + Diglucosyl-diacylglycerol <-> Glycerophosphoglycoglycerolipid + 1,2-Diacyl-sn-glycerol  (cytosol)
   Genes: pjd:Pjdr2_2091 or orn:DV701_17895

5. UDPglucose:1,2-diacylglycerol 3-D-glucosyltransferase, EC 2.4.1.157, 2.4.1.336
   UDP-glucose + 1,2-Diacyl-sn-glycerol <-> Glcbeta1->3acyl2Gro + UDP  (cytosol)
   Genes: pcat:Pcatena_07100 or aeq:AEQU_0868

6. Diglucosyl diacylglycerol synthase, EC 2.4.1.-, 2.4.1.315
   UDP-glucose + Glcbeta1->3acyl2Gro <-> Diglucosyl-diacylglycerol + UDP  (cytosol)
   Genes: aeq:AEQU_0868

7. ATP:1,2-diacylglycerol 3-phosphotransferase, EC 2.7.1.107
   ATP + 1,2-Diacyl-sn-glycerol <-> ADP + H+ + 1,2-diacyl-sn-glycerol 3-phosphate  (cytosol)
   Genes: caby:Cabys_2939 or bcn:Bcen_1660 or ddt:AAY81_06460

Genes: pjd:Pjdr2_2091, orn:DV701_17895, pcat:Pcatena_07100, aeq:AEQU_0868, aeq:AEQU_0088, caby:Cabys_2939, bcn:Bcen_1660, ddt:AAY81_06460, gob:Gobs_2367, aeq:AEQU_0732